RNA processing > pre-mRNA splicing > U12-type-intron-specific minor spliceosome > U11 small nuclear ribonucleoprotein particle (snRNP)
Chara braunii, MapMan bin assignment (PLAZA 5.0)

Identifier: 16.2.4.1
Parent bin: RNA processing > pre-mRNA splicing > U12-type-intron-specific minor spliceosome
Child terms with annotated genes: RNA processing > pre-mRNA splicing > U12-type-intron-specific minor spliceosome > U11 small nuclear ribonucleoprotein particle (snRNP) > protein factor (U11-35K) (1); RNA processing > pre-mRNA splicing > U12-type-intron-specific minor spliceosome > U11 small nuclear ribonucleoprotein particle (snRNP) > protein factor (U11-48K) (1); RNA processing > pre-mRNA splicing > U12-type-intron-specific minor spliceosome > U11 small nuclear ribonucleoprotein particle (snRNP) > protein factor (U11-59K) (1)

RNA processing > pre-mRNA splicing > U12-type-intron-specific minor spliceosome > U11 small nuclear ribonucleoprotein particle (snRNP) > protein factor (U11-35K) (1):
CBR_g19868

RNA processing > pre-mRNA splicing > U12-type-intron-specific minor spliceosome > U11 small nuclear ribonucleoprotein particle (snRNP) > protein factor (U11-48K) (1):
CBR_g8884

RNA processing > pre-mRNA splicing > U12-type-intron-specific minor spliceosome > U11 small nuclear ribonucleoprotein particle (snRNP) > protein factor (U11-59K) (1):
CBR_g45167
